EMBL GEMs Hydrogenibacillus schlegelii MA 48: Tyrosine, Tryptophan, and Phenylalanine Metabolism
Organism: Hydrogenibacillus schlegelii MA 48
22 reactions and 21 genes.
The model file names no subsystems; reactions are grouped by the subsystem or pathway that their identifiers have in BiGG, VMH, KEGG or MetaCyc, so a group may be only a fragment of its pathway.

1. 3-deoxy-D-arabino-heptulosonate 7-phosphate synthetase (DDPA), EC 2.5.1.54
   D-Erythrose 4-phosphate + H2O + Phosphoenolpyruvate -> 2-Dehydro-3-deoxy-D-arabino-heptonate 7-phosphate + Phosphate  (cytosol)
   Genes: WP_066201811.1

2. 3-dehydroquinate synthase (DHQS), EC 4.2.3.4
   2-Dehydro-3-deoxy-D-arabino-heptonate 7-phosphate -> 3-Dehydroquinate + Phosphate  (cytosol)
   Genes: WP_066197720.1 or WP_066202049.1

3. 3-dehydroquinate dehydratase, irreversible (DHQTi), EC 4.2.1.10
   3-Dehydroquinate -> 3-Dehydroshikimate + H2O  (cytosol)
   Genes: WP_066203854.1

4. Shikimate dehydrogenase (SHK3Dr), EC 1.1.1.282
   3-Dehydroshikimate + H+ + NADPH <-> NADP+ + Shikimate  (cytosol)
   Genes: WP_066202244.1

5. Shikimate kinase (SHKK), EC 2.7.1.71
   ATP + Shikimate -> ADP + H+ + Shikimate 5-phosphate  (cytosol)
   Genes: WP_066202049.1

6. 3-phosphoshikimate 1-carboxyvinyltransferase (PSCVT), EC 2.5.1.19
   Phosphoenolpyruvate + Shikimate 5-phosphate <-> 5-O-(1-Carboxyvinyl)-3-phosphoshikimate + Phosphate  (cytosol)
   Genes: WP_082910529.1

7. Chorismate synthase (CHORS), EC 4.2.3.5
   5-O-(1-Carboxyvinyl)-3-phosphoshikimate -> Chorismate + Phosphate  (cytosol)
   Genes: WP_066197723.1

8. Anthranilate synthase (ANS), EC 4.1.3.27
   Chorismate + L-Glutamine -> Anthranilate + L-Glutamate + H+ + Pyruvate  (cytosol)
   Genes: WP_066203714.1 or WP_082910528.1 or (WP_066200858.1 and WP_082910528.1)

9. Anthranilate phosphoribosyltransferase (ANPRT), EC 2.4.2.18
   Anthranilate + 5-Phospho-alpha-D-ribose 1-diphosphate -> Diphosphate + N-(5-Phospho-D-ribosyl)anthranilate  (cytosol)
   Genes: WP_066202512.1 or WP_082910528.1

10. Phosphoribosylanthranilate isomerase (irreversible) (PRAIi), EC 5.3.1.24
   N-(5-Phospho-D-ribosyl)anthranilate -> 1-(2-Carboxyphenylamino)-1-deoxy-D-ribulose 5-phosphate  (cytosol)
   Genes: WP_066202517.1

11. Indole-3-glycerol-phosphate synthase (IGPS), EC 4.1.1.48
   1-(2-Carboxyphenylamino)-1-deoxy-D-ribulose 5-phosphate + H+ -> C'-(3-Indolyl)-glycerol 3-phosphate + CO2 + H2O  (cytosol)
   Genes: WP_066202515.1

12. Tryptophan synthase (indoleglycerol phosphate) (TRPS1), EC 4.2.1.20
   C'-(3-Indolyl)-glycerol 3-phosphate + L-Serine -> Glyceraldehyde 3-phosphate + H2O + L-Tryptophan  (cytosol)
   Genes: (WP_066200606.1 and WP_066202519.1) or (WP_066202519.1 and WP_082718425.1)

13. Tryptophan synthase (indoleglycerol phosphate) (TRPS3), EC 4.2.1.20
   C'-(3-Indolyl)-glycerol 3-phosphate -> Glyceraldehyde 3-phosphate + Indole  (cytosol)
   Genes: WP_066202519.1

14. Tryptophan synthase (indole) (TRPS2), EC 4.2.1.20
   Indole + L-Serine -> H2O + L-Tryptophan  (cytosol)
   Genes: WP_066200606.1 or WP_082718425.1

15. Phenylalanine transaminase (PHETA1), EC 2.6.1.9
   2-Oxoglutarate + L-Phenylalanine <-> L-Glutamate + Phenylpyruvate  (cytosol)
   Genes: WP_066200769.1 or WP_066200793.1 or WP_066202617.1

16. Tyrosine transaminase (TYRTA), EC 2.6.1.1, 2.6.1.5, 2.6.1.57
   2-Oxoglutarate + L-Tyrosine <-> 3-(4-Hydroxyphenyl)pyruvate + L-Glutamate  (cytosol)
   Genes: WP_066200769.1 or WP_066200793.1 or WP_066202617.1

17. Indolepyruvate ferredoxin oxidoreductase (hydroxyphenylpyvurate) (IOR3b)
   3-(4-Hydroxyphenyl)pyruvate + CoA + Ferredoxin (oxidized form 4:2) <-> CO2 + H+ + 4 Hydroxyphenylacetyl CoA C29H42N7O18P3S + Ferredoxin (reduced form 4:2)  (cytosol)

18. Indolepyruvate ferredoxin oxidoreductase (IORb)
   CoA + Indolepyruvate + Ferredoxin (oxidized form 4:2) <-> CO2 + H+ + Ferredoxin (reduced form 4:2) + S-2-(indol-3-yl)acetyl-CoA  (cytosol)

19. Chorismate mutase (CHORM), EC 5.4.99.5
   Chorismate -> Prephenate  (cytosol)
   Genes: WP_066198494.1 or WP_066201811.1

20. Prephenate dehydrogenase (PPND), EC 1.3.1.12
   NAD+ + Prephenate -> 3-(4-Hydroxyphenyl)pyruvate + CO2 + NADH  (cytosol)
   Genes: WP_066202520.1

21. Quinate dehydrogenase (QUINDH), EC 1.1.1.282
   NAD+ + Quinate <-> 3-Dehydroquinate + 2 H+ + NADH  (cytosol)
   Genes: WP_066202244.1

22. Indole 3 pyruvate decarboxylase (INDPYRD), EC 4.1.1.74
   H+ + Indolepyruvate <-> CO2 + Indole 3 acetaldehyde  (cytosol)